S-adenosylmethioninamine biosynthesis in Centipeda artemidis F0399

Class: Amine and polyamine biosynthesis. Proteins placed by automatic annotation (unreviewed entries).

Sub-pathway: S-adenosylmethioninamine from S-adenosyl-L-methionine
Step 1 of 1: adenosylmethionine decarboxylase (EC 4.1.1.50). Genes: speD (HMPREF9555_00128, E7MZI7)
  S-adenosyl-L-methionine + H(+) = S-adenosyl 3-(methylsulfanyl)propylamine + CO2 [RHEA:15981]
